Cofactor and Prosthetic Group Biosynthesis in Kosmotoga olearia TBF 19 5 1
Subsystem of EMBL GEMs Kosmotoga olearia TBF 19 5 1, a genome-scale metabolic model of Kosmotoga olearia TBF 19 5 1. It holds 60 reactions and 46 genes.
The model file names no subsystems; reactions are grouped by the subsystem or pathway that their identifiers have in BiGG, VMH, KEGG or MetaCyc, so a group may be only a fragment of its pathway.

reaction | equation | compartment | EC | gene rule | PMID
4-amino-2-methyl-5-phosphomethylpyrimidine synthetase | 5-amino-1-(5-phospho-D-ribosyl)imidazole + H2O + NAD+ => 4-Amino-2-methyl-5-phosphomethylpyrimidine + 2 Formate + 3 H+ + NADH | cytosol | - | - | -
Phosphomethylpyrimidine kinase | 4-Amino-2-methyl-5-phosphomethylpyrimidine + ATP => 2-Methyl-4-amino-5-hydroxymethylpyrimidine diphosphate + ADP | cytosol | 2.7.4.7 | - | -
2-Methyl-4-amino-5-hydroxymethylpyrimidine diphosphatase | 2-Methyl-4-amino-5-hydroxymethylpyrimidine diphosphate + H2O => 4-Amino-2-methyl-5-phosphomethylpyrimidine + H+ + Phosphate | cytosol | - | WP_012745046.1 or WP_041288722.1 | -
Thiamine-phosphate diphosphorylase | 2-Methyl-4-amino-5-hydroxymethylpyrimidine diphosphate + 4-Methyl-5-(2-phosphoethyl)-thiazole + H+ => Diphosphate + Thiamin monophosphate | cytosol | 2.5.1.3 | - | -
Thiamine-phosphate kinase | ATP + Thiamin monophosphate => ADP + Thiamine diphosphate | cytosol | 2.7.4.16 | - | -
Thiamin pyrophosphatase | H2O + Thiamine diphosphate => H+ + Phosphate + Thiamin monophosphate | cytosol | 3.6.1.15 | WP_012745046.1 | -
5-amino-6-(5-phosphoribosylamino)uracil reductase | 5-Amino-6-(5'-phosphoribosylamino)uracil + H+ + NADPH => 5-Amino-6-(5'-phosphoribitylamino)uracil + NADP+ | cytosol | 1.1.1.193 | WP_015868585.1 | -
Pyrimidine phosphatase | 5-Amino-6-(5'-phosphoribitylamino)uracil + H2O => 4-(1-D-Ribitylamino)-5-aminouracil + Phosphate | cytosol | 3.1.3.- | - | -
Riboflavin synthase | 4-(1-D-Ribitylamino)-5-aminouracil + 3,4-dihydroxy-2-butanone 4-phosphate => 6,7-Dimethyl-8-(1-D-ribityl)lumazine + 2 H2O + Phosphate | cytosol | 2.5.1.78 | WP_015868588.1 or (WP_015868586.1 and WP_015868588.1) | -
Riboflavin synthase | 2 6,7-Dimethyl-8-(1-D-ribityl)lumazine => 4-(1-D-Ribitylamino)-5-aminouracil + Riboflavin | cytosol | 2.5.1.9 | WP_015868586.1 and WP_015868588.1 | -
Riboflavin kinase | ATP + Riboflavin => ADP + FMN + H+ | cytosol | 2.7.1.26 | - | -
FMN adenylyltransferase | ATP + FMN + H+ => FAD + Diphosphate | cytosol | 2.7.7.2 | WP_015869419.1 | -
Aspartate 1-decarboxylase | L-Aspartate + H+ => Beta-Alanine + CO2 | cytosol | 4.1.1.15 | WP_015868878.1 | -
Pantothenate synthase | Beta-Alanine + ATP + (R)-Pantoate => AMP + H+ + (R)-Pantothenate + Diphosphate | cytosol | 6.3.2.1 | WP_015868983.1 | -
Pantothenate kinase | ATP + (R)-Pantothenate => D-4'-Phosphopantothenate + ADP + H+ | cytosol | 2.7.1.33 | WP_015868892.1 or WP_015869078.1 | -
Phosphopantothenate-cysteine ligase | D-4'-Phosphopantothenate + CTP + L-Cysteine => N-((R)-4-Phosphopantothenoyl)-L-cysteine + CMP + H+ + Diphosphate | cytosol | 6.3.2.5 | WP_015869171.1 | -
Phosphopantothenoylcysteine decarboxylase | N-((R)-4-Phosphopantothenoyl)-L-cysteine + H+ => CO2 + Pantetheine 4'-phosphate | cytosol | 4.1.1.36 | WP_015869171.1 | -
Pantetheine-phosphate adenylyltransferase | ATP + H+ + Pantetheine 4'-phosphate => Dephospho-CoA + Diphosphate | cytosol | 2.7.7.3 | WP_015869038.1 | -
Dephospho-CoA kinase | ATP + Dephospho-CoA => ADP + CoA + H+ | cytosol | 2.7.1.24 | WP_012744690.1 | -
Biotin synthase | Dethiobiotin + 2 Sulfur <=> Biotin + Hydrogen sulfide | cytosol | 2.8.1.6 | WP_012744908.1 | -
3,4-Dihydroxy-2-butanone-4-phosphate synthase | D-Ribulose 5-phosphate => 3,4-dihydroxy-2-butanone 4-phosphate + Formate + H+ | cytosol | 4.1.99.12 | WP_015868587.1 | -
Dihydrofolate synthase | ATP + Dihydropteroate + L-Glutamate => ADP + 7,8-Dihydrofolate + H+ + Phosphate | cytosol | 6.3.2.17 | WP_012745017.1 or WP_041288728.1 | -
Dihydrofolate reductase | 7,8-Dihydrofolate + H+ + NADPH <=> NADP+ + 5,6,7,8-Tetrahydrofolate | cytosol | 1.5.1.3 | WP_015869355.1 | -
1-deoxy-D-xylulose 5-phosphate synthase | Glyceraldehyde 3-phosphate + H+ + Pyruvate => CO2 + 1-deoxy-D-xylulose 5-phosphate | cytosol | 2.2.1.7 | WP_015869430.1 | -
1-deoxy-D-xylulose reductoisomerase | 1-deoxy-D-xylulose 5-phosphate + H+ + NADPH => 2-C-methyl-D-erythritol 4-phosphate + NADP+ | cytosol | 1.1.1.267 | WP_015868280.1 | -
2-C-methyl-D-erythritol 4-phosphate cytidylyltransferase | 2-C-methyl-D-erythritol 4-phosphate + CTP + H+ => 4-(cytidine 5'-diphospho)-2-C-methyl-D-erythritol + Diphosphate | cytosol | 2.7.7.60 | WP_041289021.1 | -
4-(cytidine 5'-diphospho)-2-C-methyl-D-erythritol kinase | 4-(cytidine 5'-diphospho)-2-C-methyl-D-erythritol + ATP => 2-phospho-4-(cytidine 5'-diphospho)-2-C-methyl-D-erythritol + ADP + H+ | cytosol | 2.7.1.148 | WP_015868924.1 | -
2-C-methyl-D-erythritol 2,4-cyclodiphosphate synthase | 2-phospho-4-(cytidine 5'-diphospho)-2-C-methyl-D-erythritol => 2-C-methyl-D-erythritol 2,4-cyclodiphosphate + CMP | cytosol | 4.6.1.12 | WP_015869191.1 | -
2C-methyl-D-erythritol 2,4 cyclodiphosphate dehydratase | 2-C-methyl-D-erythritol 2,4-cyclodiphosphate + NADH => 1-hydroxy-2-methyl-2-(E)-butenyl 4-diphosphate + H2O + NAD+ | cytosol | - | WP_015868282.1 | -
1-hydroxy-2-methyl-2-(E)-butenyl 4-diphosphate reductase (dmpp) | H+ + 1-hydroxy-2-methyl-2-(E)-butenyl 4-diphosphate + NADH => Dimethylallyl diphosphate + H2O + NAD+ | cytosol | 1.17.1.2 | WP_012744726.1 | -
Dimethylallyltranstransferase | Dimethylallyl diphosphate + Isopentenyl diphosphate => Geranyl diphosphate + Diphosphate | cytosol | 2.5.1.1 | WP_015868780.1 | -
Geranyltranstransferase | Geranyl diphosphate + Isopentenyl diphosphate => Farnesyl diphosphate + Diphosphate | cytosol | 2.5.1.10 | WP_015868780.1 | -
Octaprenyl pyrophosphate synthase | Farnesyl diphosphate + 5 Isopentenyl diphosphate => All-trans-Octaprenyl diphosphate + 5 Diphosphate | cytosol | 2.5.1.90 | - | -
1,4-dihydroxy-2-naphthoate octaprenyltransferase | 1,4-Dihydroxy-2-naphthoate + H+ + All-trans-Octaprenyl diphosphate => 2-Demethylmenaquinol 8 + CO2 + Diphosphate | cytosol | 2.5.1.74 | - | -
S-adenosylmethione:2-demthylmenaquinole methyltransferase (menaquinone 8) | 2-Demethylmenaquinol 8 + S-Adenosyl-L-methionine => S-Adenosyl-L-homocysteine + H+ + Menaquinol 8 | cytosol | 2.1.1.163 | WP_015868337.1 or WP_015869336.1 | -
Undecaprenyl diphosphate synthase | Farnesyl diphosphate + 8 Isopentenyl diphosphate => 8 Diphosphate + Undecaprenyl diphosphate | cytosol | 2.5.1, 2.5.1.31, 2.5.1. | WP_015868943.1 | -
1-hydroxy-2-methyl-2-(E)-butenyl 4-diphosphate reductase (ipdp) | H+ + 1-hydroxy-2-methyl-2-(E)-butenyl 4-diphosphate + NADH => H2O + Isopentenyl diphosphate + NAD+ | cytosol | 1.17.1.2 | WP_012744726.1 | -
Thiazole phosphate synthesis | ATP + L-Cysteine + 1-deoxy-D-xylulose 5-phosphate + L-Tyrosine => 4-Methyl-5-(2-phosphoethyl)-thiazole + L-Alanine + AMP + CO2 + H+ + H2O + Diphosphate + 4-Hydroxy-benzyl alcohol | cytosol | - | WP_012744906.1 or (WP_015868368.1 and WP_015868783.1) | -
GDP diphosphokinase | ATP + GDP => AMP + H+ + Guanosine 3',5'-bis(diphosphate) | cytosol | 2.7.6.5 | WP_015869279.1 | -
Guanosine-3',5'-bis(diphosphate) 3'-diphosphatase | H2O + Guanosine 3',5'-bis(diphosphate) => GDP + Diphosphate | cytosol | 3.1.7.2 | - | -
Glutathione oxidoreductase | Oxidized glutathione + H+ + NADPH <=> 2 Reduced glutathione + NADP+ | cytosol | 1.8.1.7 | - | -
GTP cyclohydrolase I | GTP + H2O => 2-Amino-4-hydroxy-6-(erythro-1,2,3-trihydroxypropyl)dihydropteridine triphosphate + Formate + H+ | cytosol | 3.5.4.16 | WP_082853883.1 | -
Dihydroneopterin triphosphate pyrophosphatase | 2-Amino-4-hydroxy-6-(erythro-1,2,3-trihydroxypropyl)dihydropteridine triphosphate + H2O => Dihydroneopterin monophosphate + H+ + Diphosphate | cytosol | 3.6.1.67 | WP_012744981.1 or WP_015868444.1 | -
Dihydroneopterin monophosphate dephosphorylase | Dihydroneopterin monophosphate + H2O => Dihydroneopterin + Phosphate | cytosol | 3.6.1.- | WP_012744981.1 or WP_015868444.1 | -
GTP diphosphokinase | ATP + GTP => AMP + Guanosine 3'-diphosphate 5'-triphosphate + H+ | cytosol | 2.7.6.5 | WP_015869279.1 | -
Guanosine 3'-diphosphate 5'-triphosphate 3'-diphosphatase | Guanosine 3'-diphosphate 5'-triphosphate + H2O => GTP + Diphosphate | cytosol | 3.1.7.2 | - | -
3-methyl-2-oxobutanoate hydroxymethyltransferase | 3-Methyl-2-oxobutanoate + H2O + 5,10-Methylenetetrahydrofolate => 2-Dehydropantoate + 5,6,7,8-Tetrahydrofolate | cytosol | 2.1.2.11 | WP_015869054.1 | -
2-dehydropantoate 2-reductase | 2-Dehydropantoate + H+ + NADPH => NADP+ + (R)-Pantoate | cytosol | 1.1.1.169 | - | -
NAD diphosphatase | H2O + NAD+ => AMP + 2 H+ + NMN | cytosol | 3.6.1.9 | WP_015869177.1 | -
Nicotinamide-nucleotide adenylyltransferase | ATP + H+ + NMN => NAD+ + Diphosphate | cytosol | 2.7.7.18 | WP_015869441.1 | -
NAD kinase | ATP + NAD+ => ADP + H+ + NADP+ | cytosol | 2.7.1.23 | WP_083763222.1 | -
NAD synthase (nh3) | ATP + Deamino-NAD+ + Ammonium => AMP + H+ + NAD+ + Diphosphate | cytosol | 6.3.1.5 | WP_015868949.1 or WP_015869010.1 | -
Nicotinamidase | H2O + Nicotinamide => Nicotinate + Ammonium | cytosol | 3.5.1.19 | WP_015868179.1 | -
Naphthoate synthase | O-Succinylbenzoyl-CoA => CoA + 1,4-Dihydroxy-2-naphthoate | cytosol | 4.1.3.36 | - | -
Ribosylnicotinamide kinase | ATP + N Ribosylnicotinamide C11H15N2O5 => ADP + H+ + NMN | cytosol | 2.7.1.22 | WP_012745148.1 | -
5'-deoxyadenosine nuclosidase | 5'-Deoxyadenosine + H2O => 5'-deoxyribose + Adenine | cytosol | - | - | -
Biotin synthase | [2Fe-2S] iron-sulfur cluster + S-Adenosyl-L-methionine + Dethiobiotin => [2Fe-1S] desulfurated iron-sulfur cluster + Biotin + 5'-Deoxyadenosine + H+ + L-Methionine | cytosol | - | - | -
ISC [2Fe-2S] regeneration | [2Fe-1S] desulfurated iron-sulfur cluster + IscS with bound sulfur + IscU scaffold protein => 4 H+ + IscS sulfur acceptor protein + IscU with bound [2Fe-2S] cluster | cytosol | - | WP_015868828.1 and WP_015869176.1 | -
ISC Cysteine desulfuration | L-Cysteine + IscS sulfur acceptor protein => L-Alanine + IscS with bound sulfur | cytosol | - | WP_015869176.1 | -
ISC [2Fe-2S] Transfer | 4 H+ + IscU with bound [2Fe-2S] cluster => [2Fe-2S] iron-sulfur cluster + IscU scaffold protein | cytosol | - | WP_015868828.1 and WP_015869176.1 | -